A KEGG organism pathway
Organism: Saprospira grandis (Prokaryotes > Bacteria > Bacteroidota > Saprospira)
The steps and any description are KEGG's general ones. This genome's genes are matched to them by orthology.

Reaction sequence 1:
1) D-Glucose 1-phosphate => dTDP-glucose. dTTP + D-Glucose 1-phosphate <=> Diphosphate + dTDP-glucose (R02328, EC 2.7.7.24). Catalysed by glucose-1-phosphate thymidylyltransferase: rfbA (SGRA_2464), rfbA (SGRA_3084), SGRA_3842.
2) dTDP-glucose => dTDP-4-oxo-6-deoxy-D-glucose. dTDP-glucose <=> dTDP-4-oxo-6-deoxy-D-glucose + H2O (R06513, EC 4.2.1.46). Catalysed by dTDP-glucose 4,6-dehydratase: rfbB (SGRA_1725), rfbB (SGRA_1726).
3) dTDP-4-oxo-6-deoxy-D-glucose <=> dTDP-4-dehydro-beta-L-rhamnose (R06514, EC 5.1.3.13). Catalysed by dTDP-4-dehydrorhamnose 3,5-epimerase: rfbC (SGRA_0903).
4) dTDP-4-dehydro-beta-L-rhamnose => dTDP-L-rhamnose. dTDP-L-rhamnose + NADP+ <=> dTDP-4-dehydro-beta-L-rhamnose + NADPH + H+ (R02777, EC 1.1.1.133). Catalysed by dTDP-4-dehydrorhamnose reductase: rfbD (SGRA_0902), rfbD (SGRA_3057).

Further reactions:
- 1D-myo-Inositol 3-phosphate => myo-Inositol. 1D-myo-Inositol 3-phosphate + H2O <=> myo-Inositol + Orthophosphate (R01187, EC 3.1.3.25). Catalysed by myo-inositol-1(or 4)-monophosphatase: suhB (SGRA_1656).

This pathway is Streptomycin biosynthesis - Saprospira grandis.
KEGG pathway sgn00521
Class: Metabolism > Biosynthesis of other secondary metabolites

Modules complete in this genome:
- dTDP-L-Rha biosynthesis, Glc-1P => dTDP-L-Rha (M00793)
